Organism: Bradyrhizobium forestalis. Proteins placed by automatic annotation (unreviewed entries).

Sub-pathway: glycine from L-serine
Step 1 of 1: glycine hydroxymethyltransferase (EC 2.1.2.1). Genes: glyA (CVM73_14505, A0A2M8R9H7)
  (6R)-5,10-methylene-5,6,7,8-tetrahydrofolate + glycine + H2O = (6S)-5,6,7,8-tetrahydrofolate + L-serine [RHEA:15481]

Pathway: glycine biosynthesis (amino-acid biosynthesis) in Bradyrhizobium forestalis.
